Organism: Ornithinimicrobium humiphilum. Proteins placed by automatic annotation (unreviewed entries).

Other members. Genes: FB476_0437 (A0A543KKI5)

Pathway: acetoin degradation (ketone degradation) in Ornithinimicrobium humiphilum.
